A KEGG organism pathway
Organism: Xenorhabdus doucetiae (Prokaryotes > Bacteria > Enterobacteria > Xenorhabdus)
The steps and any description are KEGG's general ones. This genome's genes are matched to them by orthology.

Genes:
  holE (XDD1_1738): DNA polymerase III subunit theta [K02345; EC 2.7.7.7]
  dnaQ (XDD1_0983): DNA polymerase III subunit epsilon [K02342; EC 2.7.7.7]
  dnaE (XDD1_3291): DNA polymerase III subunit alpha [K02337; EC 2.7.7.7]
  dnaX (XDD1_0904): DNA polymerase III subunit tau [K02343; EC 2.7.7.7]
  holB (XDD1_2497): DNA polymerase III subunit delta' [K02341; EC 2.7.7.7]
  holA (XDD1_1275): DNA polymerase III subunit delta [K02340; EC 2.7.7.7]
  holD (XDD1_0722): DNA polymerase III subunit psi [K02344; EC 2.7.7.7]
  holC (XDD1_0666): DNA polymerase III subunit chi [K02339; EC 2.7.7.7]
  dnaN (XDD1_0002): DNA polymerase III subunit beta [K02338; EC 2.7.7.7]
  dnaB (XDD1_1067): replicative DNA helicase [K02314; EC 5.6.2.3]
  dnaB (XDD1_1377): replicative DNA helicase [K02314; EC 5.6.2.3]
  dnaB (XDD1_3232): Replicative DNA helicase [K02314; EC 5.6.2.3]
  dnaG (XDD1_3416): DNA primase [K02316; EC 2.7.7.101]
  ssb (XDD1_1079): single-stranded DNA-binding protein [K03111]
  ssb (XDD1_1388): single-stranded DNA-binding protein [K03111]
  ssb (XDD1_3226): Single-stranded DNA-binding protein [K03111]
  rnhA (XDD1_0982): Ribonuclease H [K03469; EC 3.1.26.4]
  rnhB (XDD1_3292): Ribonuclease HII [K03470; EC 3.1.26.4]
  polA (XDD1_3672): DNA polymerase I [K02335; EC 2.7.7.7]
  ligA (XDD1_2701): DNA ligase [K01972; EC 6.5.1.2]
  ligB (XDD1_3802): DNA ligase [K01972; EC 6.5.1.2]

The pathway described above: DNA replication - Xenorhabdus doucetiae
KEGG pathway xdo03030
Class: Genetic Information Processing > Replication and repair

A complex network of interacting proteins and enzymes is required for DNA replication. Generally, DNA replication follows a multistep enzymatic pathway. At the DNA replication fork, a DNA helicase (DnaB or MCM complex) precedes the DNA synthetic machinery and unwinds the duplex parental DNA in cooperation with the SSB or RPA. On the leading strand, replication occurs continuously in a 5 to 3 direction, whereas on the lagging strand, DNA replication occurs discontinuously by synthesis and joining of short Okazaki fragments. In prokaryotes, the leading strand replication apparatus consists of a DNA polymerase (pol III core), a sliding clamp (beta), and a clamp loader (gamma delta complex). The DNA primase (DnaG) is needed to form RNA primers. Normally, during replication of the lagging-strand DNA template, an RNA primer is removed either by an RNase H or by the 5 to 3 exonuclease activity of DNA pol I, and the DNA ligase joins the Okazaki fragments. In eukaryotes, three DNA polymerases (alpha, delta, and epsilon) have been identified. DNA primase forms a permanent complex with DNA polymerase alpha. PCNA and RFC function as a clamp and a clamp loader. FEN 1 and RNase H1 remove the RNA from the Okazaki fragments and DNA ligase I joins the DNA.
